Organism: Streptomyces himastatinicus ATCC 53653. Proteins placed by automatic annotation (unreviewed entries).

Member: N-acylneuraminate cytidylyltransferase (EC 2.7.7.43). Genes: SSOG_05124 (D9WGM2)
  an N-acylneuraminate + CTP = a CMP-N-acyl-beta-neuraminate + diphosphate [RHEA:11344]

Pathway: N-acetylneuraminate metabolism (amino-sugar metabolism) in Streptomyces himastatinicus ATCC 53653.
